Pyridoxine 5'-phosphate biosynthesis in Gluconacetobacter asukensis

Class: Cofactor biosynthesis. Proteins placed by automatic annotation (unreviewed entries).

Sub-pathway: pyridoxine 5'-phosphate from D-erythrose 4-phosphate
Step 4 of 5: 4-hydroxythreonine-4-phosphate dehydrogenase (EC 1.1.1.262). Genes: pdxA (HLH35_03240, A0A7W4IY29)
  4-(phosphooxy)-L-threonine + NAD(+) = 3-amino-2-oxopropyl phosphate + CO2 + NADH [RHEA:32275]
Step 5 of 5: pyridoxine 5'-phosphate synthase (EC 2.6.99.2). Genes: pdxJ (HLH35_03235, A0A7W4IYD2)
  3-amino-2-oxopropyl phosphate + 1-deoxy-D-xylulose 5-phosphate = pyridoxine 5'-phosphate + phosphate + 2 H2O + H(+) [RHEA:15265]
